Organism: Allium sativum
Source: MapMan bin assignment (PLAZA 5.0)

Apocytochrome component PetA (3):
Asa0G03566, Asa7G02654, Asa4G06156

Rieske iron-sulfur component PetC (1):
Asa0G04241

Component PetM/VII (2):
Asa3G00546, Asa7G01842

Assembly (32):
Asa0G05248, Asa0G03156, Asa1G04727, Asa6G06789, Asa6G03454, Asa6G06292, Asa7G04045, Asa7G00133, Asa4G04798, Asa4G04720, Asa0G02872, Asa0G02990, Asa6G02240, Asa1G00990, Asa8G03339, Asa7G01575, Asa1G04215, Asa6G06479, Asa8G04320, Asa1G04921, Asa4G04811, Asa8G04258, Asa0G05105, Asa8G06222, Asa1G03452,
Asa7G03257, Asa6G00141, Asa6G03205, Asa8G01178, Asa1G00776, Asa5G01082, Asa0G02989

MapMan bin: Photosynthesis > photophosphorylation > cytochrome b6/f complex
Identifier: 1.1.2
Parent bin: Photosynthesis > photophosphorylation
Child terms with annotated genes: Photosynthesis > photophosphorylation > cytochrome b6/f complex > apocytochrome f component PetA (3); Photosynthesis > photophosphorylation > cytochrome b6/f complex > Rieske iron-sulfur component PetC (1); Photosynthesis > photophosphorylation > cytochrome b6/f complex > component PetM/VII (2); Photosynthesis > photophosphorylation > cytochrome b6/f complex > assembly (32)
